L-proline degradation into L-glutamate in Sterrhoptilus dennistouni

Class: Amino-acid degradation. Proteins placed by automatic annotation (unreviewed entries).

Sub-pathway: L-glutamate from L-proline
Step 2 of 2: L-glutamate gamma-semialdehyde dehydrogenase (EC 1.2.1.88). Genes: Aldh4a1 (STEDEN_R13235, A0A7K9S6I0)
  L-glutamate 5-semialdehyde + NAD(+) + H2O = L-glutamate + NADH + 2 H(+) [RHEA:30235]
